Arginine and proline metabolism in Dickeya zeae Ech586
Subsystem of EMBL GEMs Dickeya zeae Ech586, a genome-scale metabolic model of Dickeya zeae Ech586. It holds 38 reactions and 38 genes.
The model file names no subsystems; reactions are grouped by the subsystem or pathway that their identifiers have in BiGG, VMH, KEGG or MetaCyc, so a group may be only a fragment of its pathway.

1. Acetylornithine deacetylase (ACODA), EC 3.5.1.16
   N2-Acetyl-L-ornithine + H2O => Acetate + Ornithine  (cytosol)
   Genes: WP_012882932.1

2. Ornithine carbamoyltransferase (OCBT), EC 2.1.3.3
   Carbamoyl phosphate + Ornithine <=> L-Citrulline + H+ + Phosphate  (cytosol)
   Genes: WP_012883126.1 or WP_012883135.1

3. Argininosuccinate synthase (ARGSS), EC 6.3.4.5
   L-Aspartate + ATP + L-Citrulline => AMP + N(omega)-(L-Arginino)succinate + H+ + Diphosphate  (cytosol)
   Genes: WP_012882830.1 or WP_012882935.1

4. Argininosuccinate lyase (ARGSL), EC 4.3.2.1
   N(omega)-(L-Arginino)succinate <=> L-Arginine + Fumarate  (cytosol)
   Genes: WP_012882830.1 or WP_012882935.1

5. Arginine decarboxylase (ARGDC), EC 4.1.1.19
   L-Arginine + H+ => Agmatine + CO2  (cytosol)
   Genes: WP_012886255.1

6. Ornithine cyclodeaminase (ORNCD), EC 4.3.1.12
   Ornithine => Ammonium + L-Proline  (cytosol)
   Genes: WP_012885169.1

7. Proline dehydrogenase (PROD2), EC 1.5.99.8
   FAD + L-Proline => 1-Pyrroline-5-carboxylate + FADH2 + H+  (cytosol)
   Genes: WP_012886507.1

8. 1-pyrroline-5-carboxylate dehydrogenase (P5CD), EC 1.5.1.12
   1-Pyrroline-5-carboxylate + 2 H2O + NAD+ => L-Glutamate + H+ + NADH  (cytosol)
   Genes: WP_012886507.1

9. N-acetylglutamate synthase (ACGS), EC 2.3.1.1
   Acetyl-CoA + L-Glutamate => N-Acetyl-L-glutamate + CoA + H+  (cytosol)
   Genes: WP_012883637.1

10. Acetylglutamate kinase (ACGK), EC 2.7.2.8
   N-Acetyl-L-glutamate + ATP => N-Acetyl-L-glutamyl 5-phosphate + ADP  (cytosol)
   Genes: WP_012882934.1

11. N-acetyl-g-glutamyl-phosphate reductase (AGPR), EC 1.2.1.38
   N-Acetyl-L-glutamate 5-semialdehyde + NADP+ + Phosphate <=> N-Acetyl-L-glutamyl 5-phosphate + H+ + NADPH  (cytosol)
   Genes: WP_012882933.1

12. Acetylornithine transaminase (ACOTA), EC 2.6.1.11
   N2-Acetyl-L-ornithine + 2-Oxoglutarate <=> N-Acetyl-L-glutamate 5-semialdehyde + L-Glutamate  (cytosol)
   Genes: WP_016942972.1

13. N-acetylornithine deacetylase (NACODA)
   N-Acetyl-L-glutamate 5-semialdehyde + H2O => Acetate + L-Glutamate 5-semialdehyde  (cytosol)
   Genes: WP_012882932.1

14. L-glutamate 5-semialdehyde dehydratase (spontaneous) (G5SADs)
   L-Glutamate 5-semialdehyde => 1-Pyrroline-5-carboxylate + H+ + H2O  (cytosol)
   Genes: none (spontaneous)

15. Pyrroline-5-carboxylate reductase (P5CR), EC 1.5.1.2
   1-Pyrroline-5-carboxylate + 2 H+ + NADPH => NADP+ + L-Proline  (cytosol)
   Genes: WP_012885557.1 or WP_012886027.1

16. Pyrroline-5-carboxylate reductase(nadh) (P5CRx), EC 1.5.99.8
   1-Pyrroline-5-carboxylate + 2 H+ + NADH => NAD+ + L-Proline  (cytosol)
   Genes: WP_012885557.1

17. Glutamate 5-kinase (GLU5K), EC 2.7.2.11
   ATP + L-Glutamate => ADP + L-Glutamate 5-phosphate  (cytosol)
   Genes: WP_012885880.1

18. Glutamate-5-semialdehyde dehydrogenase (G5SD), EC 1.2.1.41
   L-Glutamate 5-phosphate + H+ + NADPH => L-Glutamate 5-semialdehyde + NADP+ + Phosphate  (cytosol)
   Genes: WP_012885879.1

19. 2-keto-4-methylthiobutyrate transamination (UNK3), EC 2.6.1.5, 2.6.1.57
   L-Glutamate + 2-keto-4-methylthiobutyrate => 2-Oxoglutarate + L-Methionine  (cytosol)
   Genes: WP_012882888.1 or WP_012886073.1

20. 4-aminobutyrate transaminase (ABTA), EC 2.6.1.19
   4-Aminobutanoate + 2-Oxoglutarate => L-Glutamate + Succinic semialdehyde  (cytosol)
   Genes: WP_012884531.1

21. Succinate-semialdehyde dehydrogenase (NAD) (SSALx), EC 1.2.1.24
   H2O + NAD+ + Succinic semialdehyde => 2 H+ + NADH + Succinate  (cytosol)
   Genes: WP_012884532.1 or WP_012886611.1

22. Succinate-semialdehyde dehydrogenase (NADP) (SSALy), EC 1.2.1.79
   H2O + NADP+ + Succinic semialdehyde => 2 H+ + NADPH + Succinate  (cytosol)
   Genes: WP_012884532.1 or WP_012885495.1

23. Ornithine transaminase (ORNTA), EC 2.6.1.13
   2-Oxoglutarate + Ornithine => L-Glutamate + L-Glutamate 5-semialdehyde  (cytosol)
   Genes: WP_012885263.1

24. Putrescine Transaminase (PTRCTA), EC 2.6.1.82
   2-Oxoglutarate + Putrescine => 4-Aminobutanal + L-Glutamate  (cytosol)
   Genes: WP_012885263.1

25. Aminobutyraldehyde dehydrogenase (ABUTD), EC 1.2.1.3
   4-Aminobutanal + H2O + NAD+ => 4-Aminobutanoate + 2 H+ + NADH  (cytosol)
   Genes: WP_012885264.1

26. Ornithine Decarboxylase (ORNDC), EC 4.1.1.17
   H+ + Ornithine => CO2 + Putrescine  (cytosol)
   Genes: WP_012883613.1

27. Spermidine synthase (SPMS), EC 2.5.1.16
   S-Adenosylmethioninamine + Putrescine => 5-Methylthioadenosine + H+ + Spermidine  (cytosol)
   Genes: WP_012885796.1

28. Methylthioadenosine nucleosidase (MTAN), EC 3.2.2.9
   5-Methylthioadenosine + H2O => 5-Methylthio-D-ribose + Adenine  (cytosol)
   Genes: WP_012885773.1

29. 5-methylthioribose kinase (MTRK), EC 2.7.1.100
   5-Methylthio-D-ribose + ATP => ADP + H+ + 5-Methylthio-5-deoxy-D-ribose 1-phosphate  (cytosol)
   Genes: WP_012885891.1

30. 5-methylthioribose-1-phosphate isomerase (MTRI), EC 5.3.1.23
   5-Methylthio-5-deoxy-D-ribose 1-phosphate <=> 5-Methylthio-5-deoxy-D-ribulose 1-phosphate  (cytosol)
   Genes: WP_012885892.1

31. 5-Methylthio-5-deoxy-D-ribulose 1-phosphate dehydratase (MDRPD), EC 4.2.1.109
   5-Methylthio-5-deoxy-D-ribulose 1-phosphate => H2O + 2,3-diketo-5-methylthio-1-phosphopentane  (cytosol)
   Genes: WP_012885895.1

32. 2,3-diketo-5-methylthio-1-phosphopentane degradation reaction (DKMPPD)
   H2O + O2 + 2,3-diketo-5-methylthio-1-phosphopentane => Formate + 2 H+ + Phosphate + 2-keto-4-methylthiobutyrate  (cytosol)

33. Glutathionylspermidine synthetase (GSPMDS), EC 6.3.1.8, 6.3.1.9
   ATP + Reduced glutathione + Spermidine => ADP + Glutathionylspermidine + H+ + Phosphate  (cytosol)
   Genes: WP_012883070.1

34. Glutathionylspermidine amidase (GSPMDA), EC 3.5.1.-, 3.5.1.78
   Glutathionylspermidine + H2O => Reduced glutathione + Spermidine  (cytosol)
   Genes: WP_012883070.1

35. Adenosylmethionine decarboxylase (ADMDC), EC 4.1.1.50
   S-Adenosyl-L-methionine + H+ => S-Adenosylmethioninamine + CO2  (cytosol)
   Genes: WP_012885797.1

36. Aminopeptidase (pro-gly) (AMPTASEPG)
   H2O + L-Prolinylglycine => Glycine + L-Proline  (cytosol)
   Genes: WP_012883139.1 or WP_012884326.1 or WP_012885707.1 or WP_012885885.1

37. Arginine decarboxylase (ARGDCpp), EC 4.1.1.19
   L-Arginine + H+ => Agmatine + CO2  (periplasm)
   Genes: WP_012886255.1

38. Carbamoyl-phosphate synthase (glutamine-hydrolysing) (CBPS), EC 6.3.5.5
   2 ATP + L-Glutamine + H2O + Bicarbonate => 2 ADP + Carbamoyl phosphate + L-Glutamate + 2 H+ + Phosphate  (cytosol)
   Genes: WP_012886211.1 or WP_012886212.1 or (WP_012886211.1 and WP_012886212.1)

Genes: WP_012884531.1, WP_012885264.1, WP_012882934.1, WP_012883637.1, WP_012882932.1, WP_016942972.1, WP_012885797.1, WP_012882933.1, WP_012883139.1, WP_012884326.1, WP_012885707.1, WP_012885885.1, WP_012886255.1, WP_012882830.1, WP_012882935.1, WP_012886211.1, WP_012886212.1, WP_012885879.1, WP_012885880.1, WP_012883070.1, WP_012885895.1, WP_012885773.1, WP_012885892.1, WP_012885891.1, WP_012883126.1, WP_012883135.1, WP_012885169.1, WP_012883613.1, WP_012885263.1, WP_012886507.1, WP_012885557.1, WP_012886027.1, WP_012885796.1, WP_012884532.1, WP_012886611.1, WP_012885495.1, WP_012882888.1, WP_012886073.1